AGORA2 Anaerostipes hadrus ERR1022422: genome-scale metabolic model of Anaerostipes hadrus ERR1022422 (version 2.01)
AGORA2 reconstructs the metabolism of human-associated microbes: drafts from KBase/ModelSEED refined with the DEMETER pipeline (Heinken et al. 2023, PMID 36658342).

The model has 1067 reactions, 985 metabolites and 779 genes. Metabolites by compartment: cytosol 884, extracellular space 101.

Subsystems (reactions, genes):
- Glycerophospholipid metabolism: 166, 27
- Exchange/demand reaction: 112, 123
- Transport, extracellular: 111, 122
- Fatty acid synthesis: 95, 14
- Cell wall biosynthesis: 47, 25
- Nucleotide interconversion: 35, 33
- Glycolysis/gluconeogenesis: 31, 44
- Valine, leucine, and isoleucine metabolism: 24, 21
- Pyrimidine synthesis: 23, 20
- Methionine and cysteine metabolism: 21, 22
- Folate metabolism: 19, 12
- Pentose phosphate pathway: 19, 36
- Pyruvate metabolism: 18, 35
- Peptide metabolism: 18, 4
- NAD metabolism: 15, 11
- Terpenoid backbone biosynthesis: 14, 10
- Butanoate metabolism: 13, 8
- Arginine and proline metabolism: 13, 16
- Ubiquinone and other terpenoid-quinone biosynthesis: 13, 0
- Pyrimidine catabolism: 13, 9
- Starch and sucrose metabolism: 12, 15
- Purine synthesis: 11, 9
- Aminosugar metabolism: 11, 11
- Glycine, serine, alanine, and threonine metabolism: 11, 16
- Histidine metabolism: 11, 12
- Tryptophan metabolism: 10, 8
- CoA synthesis: 10, 9
- Phenylalanine metabolism: 10, 13
- Vitamin B2 metabolism: 9, 10
- Citric acid cycle: 9, 7
- Fatty acid oxidation: 8, 4
- Alanine and aspartate metabolism: 8, 10
- Thiamine metabolism: 8, 12
- Glyoxylate and dicarboxylate metabolism: 8, 6
- Inositol phosphate metabolism: 7, 7
- Vitamin B6 metabolism: 7, 7
- Purine catabolism: 7, 6
- Vitamin B12 metabolism: 7, 1
- Glutamate metabolism: 6, 12
- Reactions with no subsystem: 6, 12
- Fructose and mannose metabolism: 6, 22
- Lysine metabolism: 5, 4
- Galactose metabolism: 5, 7
- Beta-alanine metabolism: 4, 2
- Urea cycle: 4, 3
- Heme synthesis: 4, 4
- Cholesterol metabolism: 4, 4
- Pentose and glucuronate interconversions: 3, 8
- Sulfur metabolism: 3, 5
- Propanoate metabolism: 3, 6
- Tyrosine metabolism: 3, 5
- Unassigned: 3, 2
- Glutathione metabolism: 2, 4
- Biotin metabolism: 2, 6
- Nucleotide sugar metabolism: 2, 2
- Plant polysaccharide degradation: 2, 3
- tRNA Charging: 2, 2
- Nucleotide salvage pathway: 2, 1
- Carbon fixation pathways in prokaryotes: 1, 1
- Methane metabolism: 1, 2
- Ascorbate and aldarate metabolism: 1, 1
- Benzoate degradation: 1, 4
- Tetrahydrobiopterin metabolism: 1, 1
- Miscellaneous: 1, 1
- Squalene and cholesterol synthesis: 1, 1
- Oxidative phosphorylation: 1, 1
- Selenoamino acid metabolism: 1, 1
- Naphthalene degradation: 1, 2
- Lipopolysaccharide biosynthesis: 1, 1
- ROS detoxification: 1, 1